Organism: Carica papaya
Source: MapMan bin assignment (PLAZA 5.0)

Genes assigned to this bin (1):
- Cpa.g.sc62.43

MapMan bin: Cell cycle organisation > DNA replication > telomere replication > telomerase ribonucleoprotein complex > associated TERT:POT-interacting component ARM
Identifier: 13.2.5.1.3
Parent bin: Cell cycle organisation > DNA replication > telomere replication > telomerase ribonucleoprotein complex
